1,6-anhydro-N-acetylmuramate degradation in Pedobacter xixiisoli

Class: Amino-sugar metabolism. Proteins placed by automatic annotation (unreviewed entries).

Member: anhydro-N-acetylmuramic acid kinase (EC 2.7.1.170). Genes: anmK (SAMN06297358_3794, A0A286ADX0)
  1,6-anhydro-N-acetyl-beta-muramate + ATP + H2O = N-acetyl-D-muramate 6-phosphate + ADP + H(+) [RHEA:24952]
